Organism: Thermovibrio ammonificans HB-1. Proteins placed by automatic annotation (unreviewed entries).

Other members. Genes: Theam_0702 (E8T686)

Pathway: tetrahydrofolate biosynthesis (cofactor biosynthesis) in Thermovibrio ammonificans HB-1.
